Alpha-glycerophosphate cycle in Dinoponera quadriceps

Class: Phospholipid metabolism. Proteins placed by automatic annotation (unreviewed entries).

Member: glycerol-3-phosphate dehydrogenase (NAD(+)) (EC 1.1.1.8). Genes: LOC106745764 (A0A6P3XF99), LOC106745765 (A0A6P3XFX8)
  sn-glycerol 3-phosphate + NAD(+) = dihydroxyacetone phosphate + NADH + H(+) [RHEA:11092]
